Gluconeogenesis in Emberiza fucata

Class: Carbohydrate biosynthesis. Proteins placed by automatic annotation (unreviewed entries).

Member: phosphoenolpyruvate carboxykinase (GTP) (EC 4.1.1.32). Genes: Pck1 (EMBFUC_R00097, A0A7K4UUX1)
  oxaloacetate + GTP = phosphoenolpyruvate + GDP + CO2 [RHEA:10388]
  L-seryl-[protein] + GTP = O-phospho-L-seryl-[protein] + GDP + H(+) [RHEA:64020]
Member: fructose-bisphosphatase (EC 3.1.3.11). Genes: Fbp1 (EMBFUC_R13808, A0A7K4VFB3), Fbp2 (EMBFUC_R13809, A0A7K4VFH2)
  beta-D-fructose 1,6-bisphosphate + H2O = beta-D-fructose 6-phosphate + phosphate [RHEA:11064]
Member: glucose-6-phosphatase (EC 3.1.3.9). Genes: G6pc2 (EMBFUC_R04259, A0A7K4UVV3), G6pc (EMBFUC_R12319, A0A7K4VPJ0)
  D-glucose 6-phosphate + H2O = D-glucose + phosphate [RHEA:16689]
Member: triose-phosphate isomerase (EC 5.3.1.1); methylglyoxal synthase (EC 4.2.3.3). Genes: Tpi1 (EMBFUC_R13004, A0A7K4UYZ8)
  D-glyceraldehyde 3-phosphate = dihydroxyacetone phosphate [RHEA:18585]
  dihydroxyacetone phosphate = methylglyoxal + phosphate [RHEA:17937]
